Galactose metabolism in Methylotuvimicrobium buryatense

Class: Carbohydrate metabolism. Proteins placed by automatic annotation (unreviewed entries).

Member: UDP-glucose 4-epimerase (EC 5.1.3.2). Genes: galE (EQU24_14990, A0A4P9UPR5)
  UDP-alpha-D-glucose = UDP-alpha-D-galactose [RHEA:22168]
